Organism: Chlamydomonas reinhardtii
Source: MapMan bin assignment (PLAZA 5.0)

Genes assigned to this bin (1):
- CHLRE_07g344600v5 (uncharacterized protein)

MapMan bin: Amino acid metabolism > biosynthesis > serine family > non-photorespiratory serine > phosphoglycerate dehydrogenase
Identifier: 4.1.4.1.1
Parent bin: Amino acid metabolism > biosynthesis > serine family > non-photorespiratory serine
